Organism: Mus musculus (translated from human by orthology)
Evidence: text mining, prediction, high-throughput screens or automatic expansion of pathway diagrams; not curated as such by hand

Text-mined or predicted regulation:
1. Transcription factors without a cited paper, each regulates transcription of [this gene product]: Cebpa, Ctcf, Egr1, Ets1, Fos, Foxa1, Gata3, Hnf4a, Mitf, Stat1, Tal1, Tfap2c [PAZAR, DoRothEA confidence D]; Cebpg, E2f5, Hmbox1, Zfp644 [ReMap, DoRothEA confidence D]; Esr1 [ARACNe-GTEx, PAZAR, DoRothEA confidence D]; Maf [ARACNe-GTEx, ReMap, DoRothEA confidence C]; Six5 [ENCODE-proximal]

Target: Galm
Identifier: Q8K157
Protein name: Galactose mutarotase